Glutathione biosynthesis in Winogradskyella aurantia

Class: Sulfur metabolism. Proteins placed by automatic annotation (unreviewed entries).

Sub-pathway: glutathione from L-cysteine and L-glutamate
Step 2 of 2: glutathione synthase (EC 6.3.2.3). Genes: gshB (CA834_08090, A0A265UT09)
  gamma-L-glutamyl-L-cysteine + glycine + ATP = glutathione + ADP + phosphate + H(+) [RHEA:13557]
